Pathway: Mismatch repair - Pseudomonas hamedanensis
KEGG pathway phv03430
Organism: Pseudomonas hamedanensis (Prokaryotes > Bacteria > other Gammaproteobacteria > Pseudomonas)
Genes are placed on KEGG's reference pathway by orthology. The organism may not use every step.
Only part of this genome's gene assignments is listed here.
Class: Genetic Information Processing > Replication and repair

Genes
  sbcB (HU739_022860): exodeoxyribonuclease I [K01141; EC 3.1.11.1]
  ligA (HU739_008570): NAD-dependent DNA ligase LigA [K01972; EC 6.5.1.2]
  ligB (HU739_019880): NAD-dependent DNA ligase LigB [K01972; EC 6.5.1.2]
  dnaE (HU739_011935): DNA polymerase III subunit alpha [K02337; EC 2.7.7.7]
  dnaN (HU739_017615): DNA polymerase III subunit beta [K02338; EC 2.7.7.7]
  HU739_012550: DNA polymerase III subunit chi [K02339; EC 2.7.7.7]
  holA (HU739_025460): DNA polymerase III subunit delta [K02340; EC 2.7.7.7]
  HU739_021355: DNA polymerase III subunit delta' [K02341; EC 2.7.7.7]
  dnaQ (HU739_006730): DNA polymerase III subunit epsilon [K02342; EC 2.7.7.7]
  HU739_020275: 3'-5' exonuclease [K02342; EC 2.7.7.7]
  HU739_025300: 3'-5' exonuclease [K02342; EC 2.7.7.7]
  dnaX (HU739_008540): DNA polymerase III subunit gamma/tau [K02343; EC 2.7.7.7]
  mutS (HU739_011845): DNA mismatch repair protein MutS [K03555]
  mutL (HU739_014935): DNA mismatch repair protein MutL [K03572]
  xseA (HU739_023635): exodeoxyribonuclease VII large subunit [K03601; EC 3.1.11.6]
  HU739_025715: exodeoxyribonuclease VII small subunit [K03602; EC 3.1.11.6]
  HU739_016110: ATP-dependent helicase [K03657; EC 5.6.2.4]
  uvrD (HU739_018020): DNA helicase II [K03657; EC 5.6.2.4]
  recJ (HU739_012330): single-stranded-DNA-specific exonuclease [K07462; EC 3.1.-.-]
